Organism: Homo sapiens

Predicted complexes listed under this subunit:
[this subunit], SSH1 [hu.MAP3]
PPM1B, [this subunit], PPP1R14C, UBL7 [Havugimana2012]

Subunit: TWF2